N-acetylneuraminate degradation in Streptococcus merionis

Class: Amino-sugar metabolism. Proteins placed by automatic annotation (unreviewed entries).

Sub-pathway: D-fructose 6-phosphate from N-acetylneuraminate
Step 3 of 5: N-acylglucosamine-6-phosphate 2-epimerase (EC 5.1.3.9). Genes: nanE2 (SAMEA4412692_01547, A0A239SVS3)
  an N-acyl-D-glucosamine 6-phosphate = an N-acyl-D-mannosamine 6-phosphate [RHEA:23932]
Step 5 of 5: glucosamine-6-phosphate deaminase (EC 3.5.99.6). Genes: nagB (SAMEA4412692_01074, A0A239SUG0)
  alpha-D-glucosamine 6-phosphate + H2O = beta-D-fructose 6-phosphate + NH4(+) [RHEA:12172]
